9940 (GEMsforTrophicLevels): Fatty acid oxidation (part 1 of 4)
Organism: Ovis aries
523 reactions and 74 genes.

1. Transport into the Mitochondria (Carnitine) (ADRNCRNt)
   ocosatetraenoylcarnitine [cytosol] <=> ocosatetraenoylcarnitine [mitochondria]
   Genes: SLC25A20

2. Aldehyde Dehydrogenase (Pristanal, NAD) (ALDD21)
   H2O + NAD+ + 2(S)-pristanal => 2 H+ + NADH + pristanic acid  (cytosol)
   Genes: ENSOARG00020023199 or ENSOARG00020026416
   Evidence: PMID 11591435, 8528251

3. Fatty-Acid- Coenzyme A Ligase (FACOAL191), EC 6.2.1.3
   ATP + CoA + pristanic acid => AMP + PPi + Pristanoyl Coenzyme A  (cytosol)
   Genes: SLC27A2
   Evidence: PMID 11591435

4. RE3079 (RE3079C), EC 1.14.13.30
   ATP + CoA + pristanic acid <=> AMP + PPi + (2R)-pristanoyl-CoA  (cytosol)
   Evidence: PMID 11356164

5. Transport into the Mitochondria (Carnitine) (ARACHCRNt)
   eicosanoylcarnitine [cytosol] <=> eicosanoylcarnitine [mitochondria]
   Genes: SLC25A20

6. C160 Transport into the Mitochondria (C160CRNt)
   L-palmitoylcarnitine [cytosol] <=> L-palmitoylcarnitine [mitochondria]
   Genes: SLC25A20
   Evidence: PMID 14598172

7. C161 Transport into the Mitochondria (C161CRNt), EC 2.3.1.21
   palmitoleoyl-carnitine [cytosol] <=> palmitoleoyl-carnitine [mitochondria]
   Genes: SLC25A20

8. C180 Transport into the Mitochondria (C180CRNt)
   stearoylcarnitine [cytosol] <=> stearoylcarnitine [mitochondria]
   Genes: SLC25A20
   Evidence: PMID 14598172

9. Arachidonic Acid Transport into the Mitochondria (C204CRNt)
   arachidonyl-carnitine [cytosol] <=> arachidonyl-carnitine [mitochondria]
   Genes: SLC25A20
   Evidence: PMID 14598172

10. C226 Transport into the Mitochondria (C226CRNt)
   docosahexaenoylcarnitine [cytosol] <=> docosahexaenoylcarnitine [mitochondria]
   Evidence: PMID 14598172

11. Transport into the Mitochondria (Carnitine) (CLPNDCRNt)
   (7Z,10Z,13Z,16Z,19Z)-docosapentaenoylcarnitine [cytosol] <=> (7Z,10Z,13Z,16Z,19Z)-docosapentaenoylcarnitine [mitochondria]
   Genes: SLC25A20

12. Transport into the Mitochondria (Carnitine) (DCSPTN1CRNt), EC 3.5.4.12
   (4Z,7Z,10Z,13Z,16Z)-docosapentaenoylcarnitine [cytosol] <=> (4Z,7Z,10Z,13Z,16Z)-docosapentaenoylcarnitine [mitochondria]
   Genes: SLC25A20

13. Transport into the Mitochondria (Carnitine) (DLNLCGCRNt)
   eicosatrienoylcarnitine [cytosol] <=> eicosatrienoylcarnitine [mitochondria]
   Genes: SLC25A20

14. Transport of 2, 6 Dimethylheptanoyl Carnitine, Mitochondrial (DMHPTCRNt), EC 2.5.1.1
   2,6-dimethylheptanoyl-carnitine [cytosol] <=> 2,6-dimethylheptanoyl-carnitine [mitochondria]

15. 4, 8 Dimethylnonanoyl Carnitine Transport, Mitochondrial (DMNONCRNt), EC 2.3.1.21
   4,8-dimethylnonanoylcarnitine [cytosol] <=> 4,8-dimethylnonanoylcarnitine [mitochondria]
   Evidence: PMID 9299016, 9819701

16. Transport of 8Z,11Z,14Z,17Z-Eicosatetraenoylcarnitine, Mitochondrial (EICOSTETCRNt)
   (8Z,11Z,14Z,17Z)-eicosatetraenoylcarnitine [cytosol] <=> (8Z,11Z,14Z,17Z)-eicosatetraenoylcarnitine [mitochondria]
   Genes: SLC25A20

17. Fatty-Acyl-Acp Hydrolase (FA141ACPH), EC 3.1.2.14
   H2O + Cis-Tetradec-7-Enoyl-[Acyl-Carrier Protein] (N-C14:1) <=> (9E)-tetradecenoic acid + [ACP] + H+  (cytosol)
   Genes: ENSOARG00020004485
   Evidence: PMID 9159116

18. Fatty-Acyl-Acp Hydrolase (FA161ACPH), EC 3.1.2.14
   H2O + Cis-Hexadec-9-Enoyl-[Acyl-Carrier Protein] (N-C16:1) <=> [ACP] + H+ + palmitolate  (cytosol)
   Genes: ENSOARG00020004485
   Evidence: PMID 9159116

19. Fatty-Acyl-Acp Hydrolase (FA180ACPH), EC 3.1.2.14
   H2O + Octadecanoyl-ACP (N-C18:0ACP) <=> [ACP] + H+ + stearate  (cytosol)
   Genes: ENSOARG00020004485
   Evidence: PMID 9159116

20. Fatty-Acyl-Acp Hydrolase (FA181ACPH), EC 3.1.2.14
   H2O + Cis-Octadec-11-Enoyl-[Acyl-Carrier Protein] (N-C18:1) <=> [ACP] + H+ + oleate  (cytosol)
   Genes: ENSOARG00020004485
   Evidence: PMID 9159116

21. Fatty-Acyl-Acp Hydrolase (FA1821ACPH), EC 3.1.2.14
   H2O + Linoleic Acid ACP (All Cis) <=> [ACP] + H+ + linoleate  (cytosol)
   Evidence: PMID 9159116

22. Fatty-Acyl-Acp Hydrolase (FA1822ACPH), EC 3.1.2.14
   H2O + Linoelaidic Acid ACP (All Trans) <=> (6Z,9Z)-octadecadienoic acid + [ACP] + H+  (cytosol)
   Evidence: PMID 9159116

23. Fatty-Acyl-Acp Hydrolase (FA182ACPH), EC 3.1.2.14
   H2O + Octadecynoyl-ACP (N-C18:2ACP) <=> [ACP] + H+ + Octadecadienoate (N-C18:2)  (cytosol)
   Genes: ENSOARG00020004485
   Evidence: PMID 9159116

24. Long-Chain-Fatty-Acid---Coa Ligase (r1252), EC 6.2.1.3
   ATP + CoA + palmitolate => AMP + PPi + (2E)-hexadecenoyl-CoA  (cytosol)
   Genes: ENSOARG00020000681 or SLC27A2 or ACSL1 or ACSL4 or ACSL5 or ACSL3 or ACSBG2
   Evidence: PMID 8584017

25. Carnitine O-Palmitoyltransferase (C161CPT12), EC 2.3.1.21
   L-carnitine + (2E)-hexadecenoyl-CoA <=> CoA + hexadecenoylcarnitine(9)  (cytosol)
   Genes: CPT1B or CPT1C or CPT1A

26. C161 Transport into the Mitochondria (C161CRN2t), EC 2.3.1.21
   hexadecenoylcarnitine(9) [cytosol] <=> hexadecenoylcarnitine(9) [mitochondria]
   Genes: SLC25A20

27. C161 Transport into the Mitochondria (C161CPT22), EC 2.3.1.21
   CoA + hexadecenoylcarnitine(9) <=> (2E)-hexadecenoyl-CoA + L-carnitine  (mitochondria)
   Genes: CPT2

28. Beta Oxidation Fatty Acid (FAOXC161802m), EC 4.2.1.74
   (2E)-hexadecenoyl-CoA + 4 CoA + 3 FAD + 4 H2O + 4 NAD+ => 4 acetyl-CoA + 3 FADH2 + 4 H+ + 4 NADH + octanoyl-CoA  (mitochondria)
   Genes: ACADM or ACADS

29. Acetyl Coenzyme A C-Acyltransferase (RE3006M), EC 2.3.1.16
   CoA + 3-Oxo-Cis-8-Tetradecenoyl Coenzyme A <=> acetyl-CoA + Cis-6-Dodecenoyl Coenzyme A  (mitochondria)
   Genes: HADHA or HADHB or ACAA2
   Evidence: PMID 10407780, 7775433

30. Acyl Coenzyme A Oxidase (RE3624M), EC 1.3.3.6
   O2 + Cis-6-Dodecenoyl Coenzyme A => H2O2 + trans,cis-lauro-2,6-dienoyl-CoA  (mitochondria)
   Genes: ACOX1
   Evidence: PMID 11356164, 7775433

31. Beta Oxidation of Med/Long Chain Fatty Acid (FAOXC80), EC 1.3.99.3
   3 CoA + 3 FAD + 3 H2O + 3 NAD+ + octanoyl-CoA => 4 acetyl-CoA + 3 FADH2 + 3 H+ + 3 NADH  (mitochondria)
   Genes: ACADM or ACADS
   Evidence: PMID 2565344, 3035565

32. Trans-Oct-2-Enoyl Coenzyme A Reductase (r0633), EC 1.3.1.38
   NADP+ + octanoyl-CoA <=> (2E)-octenoyl-CoA + H+ + NADPH  (mitochondria)
   Genes: MECR or PECR
   Evidence: PMID 12654921

33. Acyl-CoA Oxidase (r1448), EC 1.3.3.6
   octanoyl-CoA + ubiquinone => (2E)-octenoyl-CoA + ubiquinol  (mitochondria)
   Genes: ACOX1 or ACOX3
   Evidence: PMID 17603022, 1774065, 3597357, 6240978, 7876265

34. Fatty Acid Beta Oxidation (C8->C6), Mitochondrial (FAOXC8C6m)
   CoA + FAD + H2O + NAD+ + octanoyl-CoA => acetyl-CoA + FADH2 + H+ + hexanoyl-CoA + NADH  (mitochondria)
   Genes: ACADM and ECHS1 and ACAA2 and HADH
   Evidence: PMID 20195903, 20490924

35. Trans-Hex-2-Enoyl Coenzyme A Reductase (r0791), EC 1.3.1.38
   (2E)-hexenoyl-CoA + H+ + NADPH <=> hexanoyl-CoA + NADP+  (mitochondria)
   Genes: MECR or PECR
   Evidence: PMID 12654921

36. Acyl-CoA Oxidase (r1450), EC 1.3.3.6
   hexanoyl-CoA + ubiquinone => (2E)-hexenoyl-CoA + ubiquinol  (mitochondria)
   Genes: ACOX1 or ACOX3
   Evidence: PMID 17603022, 1774065, 3597357, 6240978, 7876265

37. Fatty Acid Beta Oxidation (C6:1->C4:0), Mitochondrial (FAOXC61C4m)
   (2E)-hexenoyl-CoA + CoA + H2O + NAD+ => acetyl-CoA + butyryl-CoA + H+ + NADH  (mitochondria)
   Genes: ECHS1 and ACAA2 and HADH
   Evidence: PMID 20195903, 20490924

38. Fatty Acid Beta Oxidation (C4->C2), Mitochondrial (FAOXC4C2m)
   butyryl-CoA + CoA + FAD + H2O + NAD+ => 2 acetyl-CoA + FADH2 + H+ + NADH  (mitochondria)
   Genes: ECHS1 and ACAA2 and ACADS and HADH
   Evidence: PMID 20195903, 20490924

39. Fatty Acid Beta Oxidation (C6->C4), Mitochondrial (FAOXC6C4m)
   CoA + FAD + H2O + hexanoyl-CoA + NAD+ => acetyl-CoA + butyryl-CoA + FADH2 + H+ + NADH  (mitochondria)
   Genes: ACADM and ECHS1 and ACAA2 and HADH
   Evidence: PMID 20195903, 20490924

40. Acyl-Coenzyme A Hydrolase, Mitochondrial (HXCOAm)
   H2O + hexanoyl-CoA => CoA + H+ + Hexanoate (N-C6:0)  (mitochondria)

41. Trans-Hexadec-2-Enoyl Coenzyme A Reductase (r0309), EC 1.3.1.38
   NADP+ + palmitoyl-CoA <=> (2E)-hexadecenoyl-CoA + H+ + NADPH  (mitochondria)
   Genes: MECR or PECR
   Evidence: PMID 12654921

42. Transport of Octadecenoyl Coenzyme A into Mitochondrial Matrix (C181CPT2), EC 2.3.1.21
   CoA + octadecenoylcarnitine(5) <=> L-carnitine + oleoyl-CoA  (mitochondria)
   Genes: CPT2
   Evidence: PMID 1528846, 1988962

43. Carnitine Transferase (ELAIDCPT2), EC 2.6.1.1
   (9E)-octadecenoylcarnitine + CoA <=> (2E)-octadecenoyl-CoA + L-carnitine  (mitochondria)
   Genes: CPT2

44. Beta Oxidation Fatty Acid (FAOXC1811601m), EC 4.2.1.74
   (2E)-octadecenoyl-CoA + 5 CoA + 4 FAD + 5 H2O + 5 NAD+ => 5 acetyl-CoA + 4 FADH2 + 5 H+ + 5 NADH + octanoyl-CoA  (mitochondria)
   Genes: ACADM or ACADS

45. Carnitine Transferase (HEXCCPT2)
   CoA + hexacosanoylcarnitine <=> L-carnitine + hexacosanoyl-CoA  (mitochondria)
   Genes: CPT2

46. Transport into the Mitochondria (Carnitine) (LGNCCPT2)
   CoA + tetracosanoylcarnitine <=> L-carnitine + tetracosanoyl-CoA  (mitochondria)
   Genes: CPT2

47. Carnitine Transferase (LNLNCACPT2)
   CoA + Alpha-Linolenyl Carnitine <=> L-carnitine + linolenoyl-CoA  (mitochondria)
   Genes: CPT2

48. Carnitine Transferase (NRVNCCPT2), EC 2.1.1.28
   CoA + (15Z)-tetracosenoylcarnitine <=> L-carnitine + (15Z)-tetracosenoyl-CoA  (mitochondria)
   Genes: CPT2

49. Carnitine Transferase (TETPENT3CPT2)
   CoA + (9Z,12Z,15Z,18Z,21Z)-tetracosapentaenoylcarnitine <=> L-carnitine + (9Z,12Z,15Z,18Z,21Z)-tetracosapentaenoyl-CoA  (mitochondria)
   Genes: CPT2

50. Carnitine Transferase (TETPENT6CPT2)
   CoA + (6Z,9Z,12Z,15Z,18Z)-tetracosapentaenoylcarnitine <=> L-carnitine + (6Z,9Z,12Z,15Z,18Z)-tetracosapentaenoyl-CoA  (mitochondria)
   Genes: CPT2

51. Carnitine Transferase (TETTET6CPT2), EC 3.6.1.15
   CoA + (9Z,12Z,15Z,18Z)-tetracosatetraenoylcarnitine <=> L-carnitine + (9Z,12Z,15Z,18Z)-tetracosatetraenoyl-CoA  (mitochondria)
   Genes: CPT2

52. Active Transport (r1400)
   L-carnitine [mitochondria] + propanoyl-CoA [cytosol] <=> L-carnitine [cytosol] + propanoyl-CoA [mitochondria]
   Evidence: PMID 12133002, 4475632, 5810070

53. Transport of Octadecenoyl Coenzyme A into Mitochondrial Matrix (C181CPT1), EC 2.3.1.21
   L-carnitine + oleoyl-CoA <=> CoA + octadecenoylcarnitine(5)  (cytosol)
   Genes: CPT1B or CPT1C or CPT1A
   Evidence: PMID 1988962

54. C181 Transport into the Mitochondria (C181CRNt), EC 2.3.1.21
   octadecenoylcarnitine(5) [cytosol] <=> octadecenoylcarnitine(5) [mitochondria]
   Genes: SLC25A20
   Evidence: PMID 14598172

55. Carnitine Octadecenoyl Transferase (C181CPT2rbc)
   CoA + octadecenoylcarnitine(5) <=> L-carnitine + oleoyl-CoA  (cytosol)
   Evidence: PMID 21749716

56. Carnitine O-Palmitoyltransferase (ELAIDCPT1), EC 2.3.1.21
   (2E)-octadecenoyl-CoA + L-carnitine <=> (9E)-octadecenoylcarnitine + CoA  (cytosol)
   Genes: CPT1B or CPT1C or CPT1A

57. Transport of (9E)-Octadecenoylcarnitine, Mitochondrial (ELAIDCRNt), EC 2.3.1.21
   (9E)-octadecenoylcarnitine [cytosol] <=> (9E)-octadecenoylcarnitine [mitochondria]
   Genes: SLC25A20

58. Carnitine O-Palmitoyltransferase (LNLNCACPT1), EC 2.3.1.21
   L-carnitine + linolenoyl-CoA <=> CoA + Alpha-Linolenyl Carnitine  (cytosol)
   Genes: CPT1B or CPT1C or CPT1A

59. Transport into the Mitochondria (Carnitine) (LNLNCACRNt)
   Alpha-Linolenyl Carnitine [cytosol] <=> Alpha-Linolenyl Carnitine [mitochondria]
   Genes: SLC25A20

60. Production of Decanoylcarnitine (C100CPT1)
   decanoyl-CoA + L-carnitine <=> CoA + Decanoyl Carnitine  (cytosol)
   Genes: CPT1B or CPT1C or CPT1A
   Evidence: PMID 18767270, 18075239

61. Transport of Decanoyl Carnitine into Extra Cellular Space (C10CRNe)
   Decanoyl Carnitine [cytosol] => Decanoyl Carnitine [extracellular]

62. Production of Decenoylcarnitine (C101CPT1)
   L-carnitine + Decenoyl Coenzyme A <=> CoA + Decenoyl Carnitine  (cytosol)
   Genes: CPT1B or CPT1C or CPT1A
   Evidence: PMID 7551818

63. Transport of Decenoyl Carnitine into Extra Cellular Space (C101CRNe)
   Decenoyl Carnitine [cytosol] => Decenoyl Carnitine [extracellular]

64. Production of Decadienoylcarnitine (C102CPT1)
   L-carnitine + Decadienoyl Coenzyme A <=> CoA + Decadienoyl Carnitine  (cytosol)
   Genes: CPT1B or CPT1C or CPT1A
   Evidence: PMID 19578400

65. Transport of Decadienoyl Carnitine into the Extra Cellular Space (DECDICRNe)
   Decadienoyl Carnitine [cytosol] => Decadienoyl Carnitine [extracellular]
   Evidence: PMID 21215187

66. Production of Sebacoylcarnitine (C10DCc)
   L-carnitine + Sebacoyl Coenzyme A <=> CoA + Sebacoyl Carnitine  (cytosol)
   Genes: CPT1B or CPT1C or CPT1A
   Evidence: PMID 20173117

67. Transport of Sebacoyl Carnitine into Cytosol (C10DCCACT)
   Sebacoyl Carnitine [peroxisome] <=> Sebacoyl Carnitine [cytosol]
   Genes: SLC25A20

68. Transport of Sebacoyl Carnitine into Extra Cellular Space (C10DCe)
   Sebacoyl Carnitine [cytosol] => Sebacoyl Carnitine [extracellular]
   Evidence: PMID 6959231, 3119938

69. Production of 3-Ohdecanoylcarnitinec (C10OHc)
   L-carnitine + (S)-hydroxydecanoyl-CoA <=> CoA + 3-Hydroxydecanoylcarnitine  (cytosol)
   Genes: CPT1B or CPT1C or CPT1A

70. Transport of 3-Hydroxydecanoyl Carnitine into Extra Cellular Space (DECCRNe)
   3-Hydroxydecanoylcarnitine [cytosol] => 3-Hydroxydecanoylcarnitine [extracellular]

71. Production of Dodecanoylcarnitine (C120CPT1)
   lauroyl-CoA + L-carnitine <=> CoA + Lauroyl Carnitine  (cytosol)
   Genes: CPT1B or CPT1C or CPT1A
   Evidence: PMID 12828998, 9498103, 3955080

72. Transport of Lauroyl Carnitine into Extra Cellular Space (DDECCRNe)
   Lauroyl Carnitine [cytosol] => Lauroyl Carnitine [extracellular]
   Evidence: PMID 12828998, 9498103

73. Production of Dodecenoylcarnitine (C121CPT1)
   L-carnitine + (2E)-dodecenoyl-CoA <=> CoA + Dodecenoyl Carnitine  (cytosol)
   Genes: CPT1B or CPT1C or CPT1A
   Evidence: PMID 18678604

74. Transport of Dodecenoyl Carnitine into Extra Cellular Space (DDECE1CRNe)
   Dodecenoyl Carnitine [cytosol] => Dodecenoyl Carnitine [extracellular]

75. Production of 3-Ohdodecanoylcarnitinec (C12OHc)
   L-carnitine + (S)-3-hydroxydodecanoyl-CoA <=> CoA + 3-Hydroxydodecanoylcarnitine  (cytosol)
   Genes: CPT1B or CPT1C or CPT1A

76. Transport of 3-Hydroxydodecanoyl Carnitine into Extra Cellular Space (DDCRNe)
   3-Hydroxydodecanoylcarnitine [cytosol] => 3-Hydroxydodecanoylcarnitine [extracellular]

77. Production of Myristoylcarnitine (C140CPT1)
   L-carnitine + myristoyl-CoA <=> CoA + tetradecanoylcarnitine  (cytosol)
   Genes: CPT1B or CPT1C or CPT1A
   Evidence: PMID 19137688, 15653102, 12403251

78. Production of Tetradecenoylcarnitine (C141CPT1)
   L-carnitine + Tetradecenoyl Coenzyme A <=> CoA + Tetradecenoyl Carnitine  (cytosol)
   Genes: CPT1B or CPT1C or CPT1A
   Evidence: PMID 19327992, 18670371, 15466478, 11433098

79. Transport of Tetradecenoyl Carnitine into Extra Cellular Space (TETDECE1CRNe)
   Tetradecenoyl Carnitine [cytosol] => Tetradecenoyl Carnitine [extracellular]

80. Production of 3-Hydroxytetradecenoyl Carnitine (C141OHc)
   L-carnitine + 3-Hydroxy Tetradecenoyl-7 Coenzyme A <=> CoA + 3-Hydroxy Tetradecenoyl-7-Carnitine  (cytosol)
   Genes: CPT1B or CPT1C or CPT1A
   Evidence: PMID 21281499

81. Excretion of 3-Hydroxy Tetradecenoyl-7-Carnitine (C141OHe)
   3-Hydroxy Tetradecenoyl-7-Carnitine [cytosol] => 3-Hydroxy Tetradecenoyl-7-Carnitine [extracellular]
   Evidence: PMID 21281499

82. Production of Tetradecadienoylcarnitine (C142CPT1)
   L-carnitine + Tetradecadienoyl Coenzyme A <=> CoA + Tetradecadienoyl Carnitine  (cytosol)
   Genes: CPT1B or CPT1C or CPT1A
   Evidence: PMID 11433098

83. Transport of Tetradecadienoyl Carnitine into Extra Cellular Space (TETDEC2CRNe)
   Tetradecadienoyl Carnitine [cytosol] => Tetradecadienoyl Carnitine [extracellular]

84. Production of 3-Hydroxytetradeca Dienoyl Carnitine (C142OHc)
   L-carnitine + 3-Hydroxy Trans5,8Tetradecadienoyl Coenzyme A <=> CoA + 3-Hydroxy Trans5,8Tetradecadienoyl Carnitine  (cytosol)
   Genes: CPT1B or CPT1C or CPT1A
   Evidence: PMID 21281499

85. Excretion of 3-Hydroxy Trans5,8Tetradecadienoyl Carnitine (C142OHe)
   3-Hydroxy Trans5,8Tetradecadienoyl Carnitine [cytosol] => 3-Hydroxy Trans5,8Tetradecadienoyl Carnitine [extracellular]
   Evidence: PMID 21281499

86. Production of 3-Hydroxytetradecanoylcarnitine (C14OHc)
   L-carnitine + (S)-3-hydroxytetradecanoyl-CoA <=> CoA + 3-Hydroxy-Tetradecanoyl Carnitine  (cytosol)
   Genes: CPT1B or CPT1C or CPT1A

87. Transport of 3-Hydroxy-Tetradecanoyl Carnitine into Extra Cellular Space (HTDCRNe)
   3-Hydroxy-Tetradecanoyl Carnitine [cytosol] => 3-Hydroxy-Tetradecanoyl Carnitine [extracellular]
   Evidence: PMID 20583174

88. Production of 3-Hydroxyhexadecenoylcarnitine (C161OHc)
   L-carnitine + 3-Hydroxyhexadecenoyl Coenzyme A <=> CoA + 3-Hydroxyhexadecenoylcarnitine  (cytosol)
   Genes: CPT1B or CPT1C or CPT1A

89. Transport of 3-Hydroxyhexadecenoyl Carnitine into Extra Cellular Space (HEDCECRNe)
   3-Hydroxyhexadecenoylcarnitine [cytosol] => 3-Hydroxyhexadecenoylcarnitine [extracellular]

90. Production of 3-Hydroxy Hexadecadienoyl Carnitine (C162OHc)
   L-carnitine + 3-Hydroxy Trans7,10-Hexadecadienoyl Coenzyme A <=> CoA + 3-Hydroxy Trans7,10-Hexadecadienoyl Carnitine  (cytosol)
   Genes: CPT1B or CPT1C or CPT1A
   Evidence: PMID 21281499

91. Excretion of 3-Hydroxy Trans7,10-Hexadecadienoyl Carnitine (C162OHe)
   3-Hydroxy Trans7,10-Hexadecadienoyl Carnitine [cytosol] => 3-Hydroxy Trans7,10-Hexadecadienoyl Carnitine [extracellular]
   Evidence: PMID 21281499

92. Production of Hexadecanedioylcarnitine (C16DCc)
   L-carnitine + Hexadecanedioyl Coenzyme A <=> CoA + Hexadecanedioic Acid Mono-L-Carnitine Ester  (cytosol)
   Genes: CPT1B or CPT1C or CPT1A
   Evidence: PMID 20173117

93. Transport of Hexadecanedioic Acid Mono-L-Carnitine Ester into Extra Cellular Space (C16DCe)
   Hexadecanedioic Acid Mono-L-Carnitine Ester [cytosol] => Hexadecanedioic Acid Mono-L-Carnitine Ester [extracellular]

94. Production of 3-Hydroxyhexadecanoylcarnitinec (C16OHc)
   L-carnitine + 3-Hydroxyhexadecanoyl Coenzyme A <=> CoA + 3-Hydroxyhexadecanoylcarnitine  (cytosol)
   Genes: CPT1B or CPT1C or CPT1A

95. Transport of 3-Hydroxyhexadecanoyl Carnitine into Extra Cellular Space (HEXDCRNe)
   3-Hydroxyhexadecanoylcarnitine [cytosol] => 3-Hydroxyhexadecanoylcarnitine [extracellular]

96. Production of 3-Hydroxyoctadecenoylcarnitinec (C181OHc)
   L-carnitine + 3-Hydroxyoctadecenoyl Coenzyme A <=> CoA + 3-Hydroxy-Octadecenoyl Carnitine  (cytosol)
   Genes: CPT1B or CPT1C or CPT1A

97. Transport of 3-Hydroxy-Octadecenoyl Carnitine into Extra Cellular Space (OCTDECE1CRNe)
   3-Hydroxy-Octadecenoyl Carnitine [cytosol] => 3-Hydroxy-Octadecenoyl Carnitine [extracellular]

98. Production of 3-Hydroxyoctadecadienoylcarnitine (C182OHc)
   L-carnitine + 3-Hydroxyoctadecadienoyl Coenzyme A <=> CoA + 3-Hydroxyoctadecadienoylcarnitine  (cytosol)
   Genes: CPT1B or CPT1C or CPT1A

99. Transport of 3-Hydroxyoctadecadienoyl Carnitine into Extra Cellular Space (HOCTDEC2CRNe)
   3-Hydroxyoctadecadienoylcarnitine [cytosol] => 3-Hydroxyoctadecadienoylcarnitine [extracellular]

100. Production of 3-Hydroxyoctadecanoylcarnitine (C18OHc)
   L-carnitine + (S)-3-Hydroxyoctadecanoyl Coenzyme A <=> CoA + 3-Hydroxyoctadecanoyl Carnitine  (cytosol)
   Genes: CPT1B or CPT1C or CPT1A
   Evidence: PMID 7977144

101. Transport of 3-Hydroxyoctadecanoyl Carnitine into Extra Cellular Space (HOCTDECCRNe)
   3-Hydroxyoctadecanoyl Carnitine [cytosol] => 3-Hydroxyoctadecanoyl Carnitine [extracellular]

102. Production of 3-Hydroxybytyryl Carnitinec (C4OHc)
   L-carnitine + (R)-3-hydroxybutanoyl-CoA <=> CoA + 3-Hydroxy Butyryl Carnitine  (cytosol)
   Genes: CPT1B or CPT1C or CPT1A
   Evidence: PMID 17442642

103. Transport of 3-Hydroxy Butyryl Carnitine into Extra Cellular Space (BCRNe)
   3-Hydroxy Butyryl Carnitine [cytosol] => 3-Hydroxy Butyryl Carnitine [extracellular]
   Evidence: PMID 20157782, 11489939

104. Production of Isovalerylcarnitine (C50CPT1)
   L-carnitine + isovaleryl-CoA <=> CoA + Isovaleryl Carnitine  (cytosol)
   Genes: CPT1B or CPT1C or CPT1A
   Evidence: PMID 20807522, 20591710

105. Transport of Isovaleryl Carnitine into the Extra Cellular Space (IVCRNe)
   Isovaleryl Carnitine [cytosol] => Isovaleryl Carnitine [extracellular]

106. Production of Tiglylcarnitine (C51CPT1)
   L-carnitine + tiglyl-CoA <=> CoA + Tiglyl Carnitine  (cytosol)
   Genes: CPT1B or CPT1C or CPT1A
   Evidence: PMID 8930414, 14518824

107. Transport of Tiglyl Carnitine into the Extra Cellular Fluid (TIGCRNe)
   Tiglyl Carnitine [cytosol] => Tiglyl Carnitine [extracellular]
   Evidence: PMID 20157782

108. Production of Hexanoylcarnitine (C60CPT1)
   hexanoyl-CoA + L-carnitine <=> CoA + Hexanoyl Carnitine  (cytosol)
   Genes: CPT1B or CPT1C or CPT1A
   Evidence: PMID 8214594, 8496747, 8491807

109. Transport of Hexanoyl Carnitine into the Extra Cellular Fluid (C6CRNe)
   Hexanoyl Carnitine [cytosol] => Hexanoyl Carnitine [extracellular]

110. Production of Adipoylcarnitine (C6DCc)
   L-carnitine + Adipoyl Coenzyme A <=> CoA + Adipoyl Carnitine  (cytosol)
   Genes: CPT1B or CPT1C or CPT1A

111. Transport of Adipoyl Carnitine into Cytosol (C6DCCACT)
   Adipoyl Carnitine [peroxisome] <=> Adipoyl Carnitine [cytosol]
   Genes: SLC25A20

112. Transport of Adipoyl Carnitine into the Extra Cellular Fluid (C6DCe)
   Adipoyl Carnitine [cytosol] => Adipoyl Carnitine [extracellular]

113. Production of Ocetenoylcarnitine (C81CPT1)
   L-carnitine + Octenoyl Coenzyme A <=> CoA + Octenoyl Carnitine  (cytosol)
   Genes: CPT1B or CPT1C or CPT1A

114. Transport of Octenoyl Carnitine into the Extra Cellular Space (C81CRNe)
   Octenoyl Carnitine [cytosol] => Octenoyl Carnitine [extracellular]

115. Production of Suberylcarnitine (C8DCc)
   L-carnitine + Suberyl Coenzyme A <=> CoA + Suberyl Carnitine  (cytosol)
   Genes: CPT1B or CPT1C or CPT1A

116. Transport of Suberyl Carnitine into the Extra Cellular Space (C8DCe)
   Suberyl Carnitine [cytosol] => Suberyl Carnitine [extracellular]
   Evidence: PMID 6959231

117. Transport of Suberyl Carnitine into Cytosol (SUBERCACT)
   Suberyl Carnitine [peroxisome] <=> Suberyl Carnitine [cytosol]
   Genes: SLC25A20

118. Formation of Dodecanedioyl Carnitine (FAOXC12DCc)
   L-carnitine + Dodecanedioyl Coenzyme A <=> CoA + Dodecanedioyl Carnitine  (cytosol)
   Genes: CPT1B or CPT1C or CPT1A

119. Excretion of Dodecanedioyl Carnitine (C12DCe)
   Dodecanedioyl Carnitine [cytosol] => Dodecanedioyl Carnitine [extracellular]

120. Transport of Dodecanedioyl Carnitine into Cytosol (FAOXC12DCTc)
   Dodecanedioyl Carnitine [peroxisome] <=> Dodecanedioyl Carnitine [cytosol]
   Genes: SLC25A20

121. Malonylcoa->Malonylcarnitine (FAOXC3DC)
   L-carnitine + malonyl-CoA <=> CoA + Malonyl Carnitine  (cytosol)
   Genes: CPT1B or CPT1C or CPT1A
   Evidence: PMID 12651823, 18192268

122. Transport of Malonyl Carnitine into Extra Cellular Space (C3DCe)
   Malonyl Carnitine [cytosol] => Malonyl Carnitine [extracellular]

123. Succ->C4Dcc (FAOXC4C4DCc)
   L-carnitine + succinyl-CoA <=> CoA + Succinyl Carnitine  (cytosol)
   Genes: CPT1B or CPT1C or CPT1A
   Evidence: PMID 15060085

124. Transport of Succinyl Carnitine into Cytosol (C4DCCACT)
   Succinyl Carnitine [peroxisome] <=> Succinyl Carnitine [cytosol]
   Genes: SLC25A20

125. Transport of Succinyl Carnitine into the Extra Cellular Space (C4DCe)
   Succinyl Carnitine [cytosol] => Succinyl Carnitine [extracellular]

126. Production of Glutaryl Carnitine (FAOXC5C5DCc)
   H+ + L-carnitine + glutaryl-CoA <=> CoA + Glutaryl Carnitine  (cytosol)
   Genes: CPT1B or CPT1C or CPT1A
   Evidence: PMID 16602100

127. Transport of Glutaryl Carnitine into the Extra Cellular Fluid (C5DCe)
   Glutaryl Carnitine [cytosol] => Glutaryl Carnitine [extracellular]

128. (3-Hydroxyisovalerylcoa->3-Hydroxyisovalerylcarnitine) (FAOXC5OHc)
   L-carnitine + 3-Hydroxyisovaleryl Coenzyme A <=> CoA + 3-Hydroxy-Isovaleryl Carnitine  (cytosol)
   Genes: CPT1B or CPT1C or CPT1A

129. Transport of 3-Hydroxy-Isovaleryl Carnitine into Extra Cellular Space (HIVCRNe)
   3-Hydroxy-Isovaleryl Carnitine [cytosol] => 3-Hydroxy-Isovaleryl Carnitine [extracellular]

130. Transport of 11-Octadecenoyl Carnitine into the Mitochondrial Matrix (OCD11COACPT1)
   L-carnitine + 11-Octadecenoyl Coenzyme A <=> CoA + 11-Octadecenoyl Carnitine  (cytosol)
   Genes: CPT1B or CPT1C or CPT1A

131. Transport of 11-Octadecenoyl Carnitine into the Mitochondrial Matrix (OCD11CRNCACT)
   11-Octadecenoyl Carnitine [cytosol] <=> 11-Octadecenoyl Carnitine [mitochondria]
   Genes: SLC25A20

132. Transport of 11-Octadecenoyl Carnitine into the Mitochondrial Matrix (OCD11CRNCPT2)
   CoA + 11-Octadecenoyl Carnitine <=> L-carnitine + 11-Octadecenoyl Coenzyme A  (mitochondria)
   Genes: CPT2

133. Transport of Octadecenoyl Coenzyme A into Mitochondrial Matrix (OCTDECCPT2)
   CoA + Octadecenoyl Carnitine (Hypothetical, Position Of Double Bond Unknown) <=> L-carnitine + Octadecenoyl Coenzyme A  (mitochondria)
   Genes: CPT2

134. Fatty Acid Beta Oxidation (C18:1->C18:1Oh), Mitochondrial (FAOXC181C181OHm)
   FAD + H2O + Octadecenoyl Coenzyme A => FADH2 + 3-Hydroxyoctadecenoyl Coenzyme A  (mitochondria)
   Genes: HADHA and ACADVL
   Evidence: PMID 9510849

135. Transport of 3-Hydroxyoctadecenoylcoa from Mitochondria into the Cytosol (HOCTDACBP)
   3-Hydroxyoctadecenoyl Coenzyme A [mitochondria] <=> 3-Hydroxyoctadecenoyl Coenzyme A [cytosol]
   Genes: ENSOARG00020023089
   Evidence: PMID 20511713, 11859412, 16908521, 8001684

136. Beta Oxidation Fatty Acid (FAOXC1811602m), EC 4.2.1.74
   5 CoA + 4 FAD + 5 H2O + 5 NAD+ + 11-Octadecenoyl Coenzyme A => 5 acetyl-CoA + 4 FADH2 + 5 H+ + 5 NADH + octanoyl-CoA  (mitochondria)
   Genes: ACADM or ACADS

137. Fatty Acid Beta Oxidation (C18:1->C16:1), Mitochondrial (FAOXC181C161m)
   CoA + FAD + H2O + NAD+ + 11-Octadecenoyl Coenzyme A => acetyl-CoA + FADH2 + H+ + NADH + palmitoleoyl-CoA  (mitochondria)
   Genes: HADHA and HADHB and ACADVL
   Evidence: PMID 20195903, 20490924

138. Beta Oxidation Fatty Acid (FAOXC16180m), EC 4.2.1.74
   4 CoA + 3 FAD + 4 H2O + 4 NAD+ + palmitoleoyl-CoA => 4 acetyl-CoA + 3 FADH2 + 4 H+ + 4 NADH + octanoyl-CoA  (mitochondria)
   Genes: ACADM or ACADS

139. Fatty Acid Beta Oxidation (C16:1->C14:1), Mitochondrial (FAOXC161C141m)
   CoA + FAD + H2O + NAD+ + palmitoleoyl-CoA => acetyl-CoA + FADH2 + H+ + NADH + 7-Tetradecenoyl Coenzyme A  (mitochondria)
   Genes: HADHA and HADHB and ACADVL
   Evidence: PMID 20195903, 20490924

140. Fatty Acid Beta Oxidation (C14:1->C12:1), Mitochondrial (FAOXC141C121m)
   CoA + FAD + H2O + NAD+ + 7-Tetradecenoyl Coenzyme A => acetyl-CoA + FADH2 + H+ + NADH + 5-Dodecenoyl Coenzyme A  (mitochondria)
   Genes: HADHA and HADHB and ACADVL
   Evidence: PMID 20195903, 20490924

141. Fatty Acid Beta Oxidation (C12:1->C10:1), Mitochondrial (FAOXC121C101m)
   CoA + FAD + H2O + NAD+ + 5-Dodecenoyl Coenzyme A => acetyl-CoA + FADH2 + H+ + NADH + trans-3-decenoyl-CoA  (mitochondria)
   Genes: ACADM and ECHS1 and ACAA2 and HADH
   Evidence: PMID 20195903, 20490924

142. Fatty Acid Beta Oxidation (C14:1->C14:1Oh), Mitochondrial (FAOXC141C141OHm)
   FAD + H2O + 7-Tetradecenoyl Coenzyme A => FADH2 + 3-Hydroxy Tetradecenoyl-7 Coenzyme A  (mitochondria)
   Genes: HADHA and ACADVL
   Evidence: PMID 21281499

143. Transport of 3-Hydroxytetradecenoyl Coenzyme A from Mitochondria into Cytosol (C141ACBP)
   3-Hydroxy Tetradecenoyl-7 Coenzyme A [mitochondria] <=> 3-Hydroxy Tetradecenoyl-7 Coenzyme A [cytosol]
   Genes: ENSOARG00020023089
   Evidence: PMID 20511713, 11859412, 16908521, 8001684

144. Production of 3-Hydroxyhexadecenoylcoa (FAOXC161C161OHm)
   FAD + H2O + palmitoleoyl-CoA => FADH2 + 3-Hydroxyhexadecenoyl Coenzyme A  (mitochondria)
   Genes: HADHA and ACADVL
   Evidence: PMID 9510849

145. Transport of 3-Hydroxyhexadecenoylcoa from Mitochondria into the Cytosol (HDECEACBP)
   3-Hydroxyhexadecenoyl Coenzyme A [mitochondria] <=> 3-Hydroxyhexadecenoyl Coenzyme A [cytosol]
   Genes: ENSOARG00020023089
   Evidence: PMID 20511713, 11859412, 16908521, 8001684

146. Transport of Octadecenoyl Coenzyme A into Mitochondrial Matrix (OCTDECCPT1)
   L-carnitine + Octadecenoyl Coenzyme A <=> CoA + Octadecenoyl Carnitine (Hypothetical, Position Of Double Bond Unknown)  (cytosol)
   Genes: CPT1B or CPT1C or CPT1A

147. Transport of Octadecenoyl Coenzyme A into Mitochondrial Matrix (OCTDECCACT)
   Octadecenoyl Carnitine (Hypothetical, Position Of Double Bond Unknown) [cytosol] <=> Octadecenoyl Carnitine (Hypothetical, Position Of Double Bond Unknown) [mitochondria]
   Genes: SLC25A20

148. Beta Oxidation of Fatty Acid (FAOXC183803m), EC 4.2.1.74
   5 CoA + 2 FAD + 5 H2O + linolenoyl-CoA + 5 NAD+ => 5 acetyl-CoA + 2 FADH2 + 5 H+ + 5 NADH + octanoyl-CoA  (mitochondria)
   Genes: ACADM or ACADS

149. Fatty Acid Beta Oxidation (C18:3->C16:3), Mitochondrial (FAOXC183C163m)
   CoA + FAD + H2O + linolenoyl-CoA + NAD+ => acetyl-CoA + FADH2 + H+ + NADH + 7,10,13-Hexadecatrienoyl Coenzyme A  (mitochondria)
   Genes: HADHA and HADHB and ACADVL
   Evidence: PMID 20195903, 20490924